# Cellular respiration > oxidative phosphorylation > NADH dehydrogenase complex > non-core modules

Organism: Aquilegia oxysepala
Source: MapMan bin assignment (PLAZA 5.0)

Cellular respiration > oxidative phosphorylation > NADH dehydrogenase complex > non-core modules > alpha subcomplex (12):
Aqoxy3G03677, Aqoxy5G00122, Aqoxy2G00421, Aqoxy1G02093, Aqoxy3G02089, Aqoxy7G00202, Aqoxy5G02883, Aqoxy2G00420, Aqoxy2G03156, Aqoxy3G02680, Aqoxy5G04249, Aqoxy5G00598

Cellular respiration > oxidative phosphorylation > NADH dehydrogenase complex > non-core modules > carbonic anhydrase component (gamma-CA) (2):
Aqoxy5G01589, Aqoxy6G01150

Cellular respiration > oxidative phosphorylation > NADH dehydrogenase complex > non-core modules > component CAL (1):
Aqoxy5G03312

Cellular respiration > oxidative phosphorylation > NADH dehydrogenase complex > non-core modules > beta subcomplex (8):
Aqoxy3G00301, Aqoxy7G02690, Aqoxy5G01841, Aqoxy6G01804, Aqoxy7G00738, Aqoxy4G02214, Aqoxy2G00117, Aqoxy5G01478

Cellular respiration > oxidative phosphorylation > NADH dehydrogenase complex > non-core modules > component NduFS4 (4):
Aqoxy1G02002 Aqoxy6G02591 Aqoxy35s002 Aqoxy5G00858

Cellular respiration > oxidative phosphorylation > NADH dehydrogenase complex > non-core modules > component NduFS5 (1):
Aqoxy2G02950

Cellular respiration > oxidative phosphorylation > NADH dehydrogenase complex > non-core modules > component NduFS6 (1):
Aqoxy3G02158

Cellular respiration > oxidative phosphorylation > NADH dehydrogenase complex > non-core modules > component NDUFC1 (1):
Aqoxy7G00369

Cellular respiration > oxidative phosphorylation > NADH dehydrogenase complex > non-core modules > component NDUFC2 (1):
Aqoxy1G01389

Cellular respiration > oxidative phosphorylation > NADH dehydrogenase complex > non-core modules > component P1 (1):
Aqoxy3G00796

Cellular respiration > oxidative phosphorylation > NADH dehydrogenase complex > non-core modules > component P2 (2):
Aqoxy2G01124 Aqoxy4G02760

Identifier: 2.4.1.4
Parent bin: Cellular respiration > oxidative phosphorylation > NADH dehydrogenase complex
Child terms with annotated genes: Cellular respiration > oxidative phosphorylation > NADH dehydrogenase complex > non-core modules > alpha subcomplex (12); Cellular respiration > oxidative phosphorylation > NADH dehydrogenase complex > non-core modules > carbonic anhydrase component (gamma-CA) (2); Cellular respiration > oxidative phosphorylation > NADH dehydrogenase complex > non-core modules > component CAL (1); Cellular respiration > oxidative phosphorylation > NADH dehydrogenase complex > non-core modules > beta subcomplex (8); Cellular respiration > oxidative phosphorylation > NADH dehydrogenase complex > non-core modules > component NduFS4 (4); Cellular respiration > oxidative phosphorylation > NADH dehydrogenase complex > non-core modules > component NduFS5 (1); Cellular respiration > oxidative phosphorylation > NADH dehydrogenase complex > non-core modules > component NduFS6 (1); Cellular respiration > oxidative phosphorylation > NADH dehydrogenase complex > non-core modules > component NDUFC1 (1); Cellular respiration > oxidative phosphorylation > NADH dehydrogenase complex > non-core modules > component NDUFC2 (1); Cellular respiration > oxidative phosphorylation > NADH dehydrogenase complex > non-core modules > component P1 (1); Cellular respiration > oxidative phosphorylation > NADH dehydrogenase complex > non-core modules > component P2 (2)
